Gluconeogenesis in Klenkia brasiliensis

Class: Carbohydrate biosynthesis. Proteins placed by automatic annotation (unreviewed entries).

Member: phosphoenolpyruvate carboxykinase (GTP) (EC 4.1.1.32). Genes: pckG (SAMN05660324_1275, A0A1G7PYV2)
  oxaloacetate + GTP = phosphoenolpyruvate + GDP + CO2 [RHEA:10388]
Member: fructose-bisphosphatase (EC 3.1.3.11). Genes: SAMN05660324_0255 (A0A1G7LGJ8)
  beta-D-fructose 1,6-bisphosphate + H2O = beta-D-fructose 6-phosphate + phosphate [RHEA:11064]
Member: pyruvate, water dikinase (EC 2.7.9.2). Genes: SAMN05660324_1433 (A0A1G7QBL7)
  pyruvate + ATP + H2O = phosphoenolpyruvate + AMP + phosphate + 2 H(+) [RHEA:11364]
Member: glucose-6-phosphate isomerase (EC 5.3.1.9). Genes: pgi (SAMN05660324_2275, A0A1G7T2G9)
  alpha-D-glucose 6-phosphate = beta-D-fructose 6-phosphate [RHEA:11816]
Member: triose-phosphate isomerase (EC 5.3.1.1). Genes: tpiA (SAMN05660324_2264, A0A1G7T275)
  D-glyceraldehyde 3-phosphate = dihydroxyacetone phosphate [RHEA:18585]
Member: pyruvate carboxylase (EC 6.4.1.1). Genes: SAMN05660324_1211 (A0A1G7PTL7)
  hydrogencarbonate + pyruvate + ATP = oxaloacetate + ADP + phosphate + H(+) [RHEA:20844]
